Campylobacter concisus 13826
============================

Carbohydrate-active enzymes of this genome, by CAZy family (locus or protein name [GenBank protein]).
Taxonomy ID: 360104
Lineage: cellular organisms; Bacteria; Pseudomonadati; Campylobacterota; Epsilonproteobacteria; Campylobacterales; Campylobacteraceae; Campylobacter; Campylobacter concisus
Glycoside Hydrolases (GH) in 3 proteins; GlycosylTransferases (GT) in 30 proteins; Carbohydrate Esterases (CE) in 1 proteins; Carbohydrate-Binding Modules (CBM) in 1 proteins

GH3 (1): CCC13826_0154 [EAT97513.1]
GH23 (1): CCC13826_1546 [EAT99034.1]
GH23+CBM50+CBM50 (1): CCC13826_1987 [EAT98769.1]
GT2 (3): CCC13826_0456 [EAT99252.1]; CCC13826_2177 [EAT98453.1]; CCC13826_0472 [EAT99310.1]
GT4 (12): CCC13826_0522 [EAT99182.2]; CCC13826_0454 [EAT99226.1]; CCC13826_0451 [EAT99382.1]; CCC13826_0993 [EAT98180.1]; CCC13826_0453 [EAT99289.1]; CCC13826_0455 [EAT99341.1]; CCC13826_0474 [EAT99370.1]; CCC13826_0477 [EAT99244.1]; CCC13826_0478 [EAT99352.1]; CCC13826_0995 [EAT98185.1]; CCC13826_0520 [EAT99195.1]; CCC13826_0523 [EAT99263.1]
GT9 (3): CCC13826_0470 (RfaC) [EAT99210.1]; CCC13826_0473 [EAT99286.1]; CCC13826_0479 (RfaF) [EAT99269.1]
GT19 (1): CCC13826_1576 (LpxB) [EAT99003.1]
GT25 (1): CCC13826_0457 [EAT99302.1]
GT28 (1): CCC13826_1242 (MurG) [EAT98640.1]
GT30 (1): CCC13826_1436 [EAT98276.1]
GT51 (2): CCC13826_0048 [EAT97771.1]; CCC13826_1254 [EAT98661.1]
GT66 (2): CCC13826_0460 [EAT99324.2]; CCC13826_0452 [EAT99265.1]
GT119 (2): CCC13826_0511 (RodA) [EAT99318.3]; CCC13826_1244 (FtsW) [EAT98643.2]
GT121 (1): CCC13826_0994 [EAT98193.1]
GTnc (1): CCC13826_0529 [EAT99281.1]
CE11 (1): CCC13826_1297 [EAT97231.2]